Organism: Oryza rufipogon

Inferred computationally, by protein orthology, from the curated rice pathway; names of forms and residue numbers follow that pathway's proteins.

Steps in order:

Reaction 1: GDP-mannose 4,6-dehydratase
Reaction: GDP-Man [cytosol] => H2O [cytosol] + GDP-4-dehydro-6-deoxy-D-mannose [cytoplasm]
Catalyst: GDP-mannose 4,6-dehydratase [Golgi membrane], GDP-mannose 4,6-dehydratase activity (EC 4.2.1.47)
Where:
  GDP-Man = GDP-alpha-D-mannose(2-)
  GDP-4-dehydro-6-deoxy-D-mannose = GDP-4-dehydro-6-deoxy-alpha-D-mannose
  GDP-mannose 4,6-dehydratase = any of ORUFI09G16790, ORUFI04G27070, ORUFI06G02410, ORUFI02G37020, ORUFI08G02100, ORUFI03G13170, ORUFI03G10890, ORUFI08G23640, ORUFI06G05840, ORUFI07G02310, ORUFI03G13200, ORUFI03G06060
Followed by: step 2

Reaction 2: GDP-L-fucose synthase
Reaction: NADPH [cytosol] + GDP-4-dehydro-6-deoxy-D-mannose [cytoplasm] => NADP+ [cytosol] + GDP-Fuc [cytosol]
Catalyst: ORUFI06G24770 [cytosol], GDP-L-fucose synthase activity (EC 1.1.1.271)
Where:
  GDP-Fuc = GDP-L-fucose

Participating genes (13): ORUFI02G37020, ORUFI03G06060, ORUFI03G10890, ORUFI03G13170, ORUFI03G13200, ORUFI04G27070, ORUFI06G02410, ORUFI06G05840, ORUFI06G24770, ORUFI07G02310, ORUFI08G02100, ORUFI08G23640, ORUFI09G16790

These steps make up the pathway: GDP-L-fucose biosynthesis I (from GDP-D-mannose)
Plant Reactome R-ORU-1119620

Parent pathway: Carbohydrate metabolism